Organism: Sinomonas humi. Proteins placed by automatic annotation (unreviewed entries).

Sub-pathway: FAD from FMN
Step 1 of 1: FAD synthase (EC 2.7.7.2); riboflavin kinase (EC 2.7.1.26). Genes: LK10_18755 (A0A0B2ACB2)
  FMN + ATP + H(+) = FAD + diphosphate [RHEA:17237]
  riboflavin + ATP = FMN + ADP + H(+) [RHEA:14357]

Pathway: FAD biosynthesis (cofactor biosynthesis) in Sinomonas humi.
